DUMP biosynthesis in Urinicoccus massiliensis

Class: Pyrimidine metabolism. Proteins placed by automatic annotation (unreviewed entries).

Sub-pathway: dUMP from dCTP (dUTP route)
Step 2 of 2: dUTP diphosphatase (EC 3.6.1.23). Genes: dut (NCTC13150_00898, A0A8H2QS03)
  dUTP + H2O = dUMP + diphosphate + H(+) [RHEA:10248]
